AGORA2 Lachnospira pectinoschiza ERR1022352: Purine catabolism
Organism: Lachnospira pectinoschiza ERR1022352
8 reactions and 5 genes.
Reactions are grouped by the subsystem they have in other AGORA2 strains.

- 5-amino-1-(5-phospho-D-ribosyl)imidazole-4-carboxylate + H+ => 5-amino-1-(5-phospho-D-ribosyl)imidazole + CO2 in the cytoplasm. 5aizc decarboxylase (EC 4.1.1.21), encoded by (ERR1022352.contigs.RAST.CDS.2147 and unknown gene) or ERR1022352.contigs.RAST.CDS.2147.
- Adenosine + H2O + H+ => Inosine + Ammonium in the cytoplasm. Adenosine Deaminase (EC 3.5.4.4), encoded by ERR1022352.contigs.RAST.CDS.1465.
- Inosine + phosphate <=> Hypoxanthine + alpha-D-Ribose 1-phosphate in the cytoplasm. Purine-Nucleoside Phosphorylase (Inosine) (EC 2.4.2.1, 2.4.2.15), encoded by ERR1022352.contigs.RAST.CDS.1027.
- Deoxyinosine + phosphate <=> 2-Deoxy-D-ribose 1-phosphate + Hypoxanthine in the cytoplasm. Purine-Nucleoside Phosphorylase (Deoxyinosine) (EC 2.4.2.1, 2.4.2.4), encoded by ERR1022352.contigs.RAST.CDS.1027.
- 2-deoxyadenosine + phosphate <=> 2-Deoxy-D-ribose 1-phosphate + Adenine in the cytoplasm. Purine-Nucleoside Phosphorylase (Deoxyadenosine) (EC 2.4.2.1), encoded by ERR1022352.contigs.RAST.CDS.1027.
- Deoxyguanosine + phosphate <=> 2-Deoxy-D-ribose 1-phosphate + Guanine in the cytoplasm. Purine-Nucleoside Phosphorylase (Deoxyguanosine) (EC 2.4.2.1, 2.4.2.4), encoded by ERR1022352.contigs.RAST.CDS.1027.
- Guanosine + phosphate <=> Guanine + alpha-D-Ribose 1-phosphate in the cytoplasm. Purine-Nucleoside Phosphorylase (Guanosine) (EC 2.4.2.1, 2.4.2.15), encoded by ERR1022352.contigs.RAST.CDS.1027.
- Diphosphate + Xanthosine 5-phosphate <=> 5-Phospho-alpha-D-ribose 1-diphosphate + Xanthine in the cytoplasm. Xanthine phosphoribosyltransferase, reversible (EC 2.4.2.22, 2.4.2.8), encoded by ERR1022352.contigs.RAST.CDS.375 or ERR1022352.contigs.RAST.CDS.217.